Alanine and Aspartate Metabolism in Streptomyces himastatinicus ATCC 53653
Subsystem of EMBL GEMs Streptomyces himastatinicus ATCC 53653, a genome-scale metabolic model of Streptomyces himastatinicus ATCC 53653. It holds 8 reactions and 18 genes.
The model file names no subsystems; reactions are grouped by the subsystem or pathway that their identifiers have in BiGG, VMH, KEGG or MetaCyc, so a group may be only a fragment of its pathway.

- 2-Oxoglutarate + L-Alanine <=> L-Glutamate + Pyruvate in the cytosol. L-alanine transaminase (EC 2.6.1.2), encoded by WP_009715269.1 or WP_009715407.1 or WP_039940121.1.
- 2-Oxoglutarate + L-Aspartate <=> L-Glutamate + Oxaloacetate in the cytosol. Aspartate transaminase (EC 2.6.1.1), encoded by WP_009712248.1 or WP_009715407.1 or WP_009715902.1 or WP_009716677.1 or WP_050799920.1 or WP_063631587.1.
- L-Asparagine + H2O => L-Aspartate + Ammonium in the periplasm. L-asparaginase (EC 3.5.1.38), encoded by WP_078510233.1.
- D-Alanine + FAD + H2O => FADH2 + Ammonium + Pyruvate in the cytosol. D-Amino acid dehydrogenase (EC 1.4.99.1), encoded by WP_009712335.1 or WP_078510228.1.
- L-Asparagine + H2O => L-Aspartate + Ammonium in the cytosol. L-asparaginase (EC 3.5.1.38), encoded by WP_009715331.1 or WP_009718687.1 or WP_078510233.1.
- L-Aspartate + ATP + L-Glutamine + H2O => AMP + L-Asparagine + L-Glutamate + H+ + Diphosphate in the cytosol. Asparagine synthase (glutamine-hydrolysing) (EC 6.3.5.4), encoded by WP_009713057.1 or WP_009719571.1 or WP_078510272.1.
- L-Aspartate + ATP + Ammonium => AMP + L-Asparagine + H+ + Diphosphate in the cytosol. Asparagine synthetase (EC 6.3.1.1), encoded by WP_078510233.1.
- L-Aspartate => Fumarate + Ammonium in the cytosol. L-aspartase (EC 4.3.1.1), encoded by WP_009713152.1 or WP_039936190.1.